Organism: Ictalurus punctatus. Proteins placed by automatic annotation (unreviewed entries).

Member: non-specific serine/threonine protein kinase (EC 2.7.11.1). Genes: VPRBP (W6A3J7), LOC108265762 (A0A2D0QZT7)
  L-seryl-[protein] + ATP = O-phospho-L-seryl-[protein] + ADP + H(+) [RHEA:17989]
  L-threonyl-[protein] + ATP = O-phospho-L-threonyl-[protein] + ADP + H(+) [RHEA:46608]
Member: small monomeric GTPase (EC 3.6.5.2). Genes: RAB40C (W5UI16), rab40b (A0A2D0S8Z2)
  GTP + H2O = GDP + phosphate + H(+) [RHEA:19669]
Other members. Genes: SPSB3 (E3TDR1), ASB5 (E3TEB2), SOCS3 (E3TFH7), SKP1 (E3TFV3), FBX32 (E3TGK4), Q1WCH2, Q1WCK8, Q45VN5, Parp2 (W5U6Z3), SOCS5 (W5U7P4), cblb (W5U8P9), uhrf1 (W5U8Y3), rnf8 (W5U967), Ube4b (W5U9U8), mib1 (W5U9X3), rnf2 (W5UA49), DTX4 (W5UAK3), CUL5 (W5UAV0), March9 (W5UB38), NEDD4L (W5UB51), trip12 (W5UBF2), ASB12 (W5UBG3), fbxl5 (W5UCE0), fbxo9 (W5UCT8), RNF5 (W5UCV7), Anapc2 (W5UD17), Klhl22 (W5UD25), Asb13 (W5UDE2), klhl15 (W5UDL1), Asb14 (W5UE41), NEURL2 (W5UEA3), MIB2 (W5UEF4), klhl36 (W5UES8), rnf168 (W5UET9), Asb10 (W5UEU9), rnf41 (W5UEZ0), rnf152 (W5UFC1), spop (W5UFQ3), smurf2 (W5UG10), Cbl (W5UG35), klhl21 (W5UI28), CUL4B (W5UIM1), Asb2 (W5UIS7), Wwp2 (W5UJ30), HUWE1 (W5UK69), WSB2 (W5ULD4), mkrn2 (W5ULW4), mylipa (W5ULX1), cul3 (W5UME9), Dcaf11 (W5UMH2), rnf170 (W5UMT0), UBE4A (W5UR51), HERC2 (W6A3H1), SOCS4 (A0A089VFD8), skp1 (A0A2D0PFD8), spsb3a (A0A2D0PFH8), LOC108254847 (A0A2D0PHA7), fbxo32 (A0A2D0PHK9), socs3a (A0A2D0PHL5), LOC108255167 (A0A2D0PIP0), rbck1 (A0A2D0PLD1), chfr (A0A2D0PLJ8), si:dkey-3h3.3 (A0A2D0PNR2), wsb2 (A0A2D0PNZ5), ubac1 (A0A2D0PPS6), znrf3 (A0A2D0PQE2), cul1b (A0A2D0PQI5), LOC108256639 (A0A2D0PRJ6), dcaf11 (A0A2D0PSU9), parp10 (A0A2D0PV38), dcaf13 (A0A2D0PVB8), asb4 (A0A2D0PVE6), LOC108257110 (A0A2D0PVH9), smurf1 (A0A2D0PVM1), LOC108257617 (A0A2D0PZZ7), hecw2b (A0A2D0Q0Y5), anapc4 (A0A2D0Q186), marchf4a (A0A2D0Q1P6), sh3rf1 (A0A2D0Q1V6), asb2a.1 (A0A2D0Q2P8), si:dkey-183n20.15 (A0A2D0Q2R7), socs1b (A0A2D0Q3V3), traf6 (A0A2D0Q6J3), zgc:165481 (A0A2D0Q7B3), LOC108259230 (A0A2D0Q8E7), anapc2 (A0A2D0Q9V1), LOC108260261 (A0A2D0QB05), dtx2 (A0A2D0QB88), rnf185 (A0A2D0QD56), uba6 (A0A2D0QDJ8), asb18 (A0A2D0QGM7), asb5b (A0A2D0QJ65), dtx4b (A0A2D0QLV9), socs5b (A0A2D0QM32), fbxo43 (A0A2D0QN16), prkn (A0A2D0QPB9), fbxo5 (A0A2D0QPG2), ubr2 (A0A2D0QPM1), siah1 (A0A2D0QS42), tiparp (A0A2D0QTH4), LOC108265217 (A0A2D0QWP6), fbxo45 (A0A2D0QYB5), mib2 (A0A2D0QZU2), mkrn4 (A0A2D0R0S0), asb13b (A0A2D0R1I1), marchf4b (A0A2D0R262), mycbp2 (A0A2D0R2Z8), ubr3 (A0A2D0R375), klhl22 (A0A2D0R3K1), asb11 (A0A2D0R634), LOC108266875 (A0A2D0R6F3), asb1 (A0A2D0R7G5), sharpin (A0A2D0R8B6), rnf182 (A0A2D0R8S8), spsb4a (A0A2D0R9T1), dtx4a (A0A2D0RAD3), klhl20 (A0A2D0RAV1), parp2 (A0A2D0RB63), prpf19 (A0A2D0RF05), shrprbck1r (A0A2D0RF70), LOC108269066 (A0A2D0RHS2), syvn1 (A0A2D0RI25), klhl3 (A0A2D0RI62), cblc (A0A2D0RIW4), rnf20 (A0A2D0RJ06), LOC108269280 (A0A2D0RJ33), asb12b (A0A2D0RKS7), hectd1 (A0A2D0RL94), ubr1 (A0A2D0RP37), asb2b (A0A2D0RQA5), socs7 (A0A2D0RRK5), asb7 (A0A2D0RVE9), LOC108271758 (A0A2D0RWV7), LOC108271763 (A0A2D0RWW1), crbn (A0A2D0RX47), cul2 (A0A2D0RYD6), itcha (A0A2D0RYF2), cish (A0A2D0RYF6), ube3a (A0A2D0RYM9), uba7 (A0A2D0RZZ4), rad18 (A0A2D0S043), dtx3la (A0A2D0S1G3), mylipb (A0A2D0S399), keap1b (A0A2D0S5L5), neurl2 (A0A2D0S6G8), rnf40 (A0A2D0S727), socs3b (A0A2D0S9Q0), socs5a (A0A2D0SAC4), LOC108274276 (A0A2D0SAT1), anapc16 (A0A2D0SB50), asb3 (A0A2D0SCJ0), rnf5 (A0A2D0SDK6), fbxo25 (A0A2D0SHX1), ube4b (A0A2D0SI49), huwe1 (A0A2D0SIH2), asb8 (A0A2D0SIV0), uba1 (A0A2D0SJC5), rnf146 (A0A2D0SJT5), klhl17 (A0A2D0SK63), marchf9 (A0A2D0SK81), LOC128628654 (A0A2D0SKU0), dtx3 (A0A2D0SL88), spsb1 (A0A2D0SLF4), asb14b (A0A2D0SLX0), rnf114 (A0A2D0SMA7), socs1a (A0A2D0SNS9), si:busm1-163l24.3 (A0A2D0SPE3), asb16 (A0A2D0SPM5), ttc3 (A0A2D0SPQ7), ltn1 (A0A2D0SQS9), ube4a (A0A2D0STD3), wsb1 (A0A2D0STI0), cbl (A0A2D0SU52), cul5a (A0A2D0SUC5), socs9 (A0A2D0SVP4), spsb4b (A0A2D0SXE1), siah2l (A0A2D0SZ71), nedd4l (A0A2D0SZD7), rab40c (A0A2D0SZY4), asb10 (A0A2D0T332), LOC108279364 (A0A2D0T394), asb13a.1 (A0A2D0T4H5), cbll1 (A0A2D0T511), si:ch211-244b2.4 (A0A2D0T5B6), si:ch211-244b2.3 (A0A2D0T5C1), mkrn1 (A0A2D0T5E4), asb13a.2 (A0A2D0T5N4), asb15b (A0A2D0T613), hecw1b (A0A2D0T962), cul1a (A0A2D0T9T5), cul3b (A0A2D0T9Y6), socs6b (A0A2D0TAJ8), LOC108280976 (A0A2D0TAR5), LOC108280994 (A0A2D0TAV6), asb14a (A0A2D0TAW8), LOC108281103 (A0A2D0TBC3), socs4 (A0A978WCA7), Itch (A0ACM8RF57)

Pathway: protein ubiquitination (protein modification) in Ictalurus punctatus.
